Organism: Maribacter algarum (ex Zhang et al. 2020). Proteins placed by automatic annotation (unreviewed entries).

Member: 3-hydroxyacyl-CoA dehydrogenase (EC 1.1.1.35). Genes: FEE95_17710 (A0A5S3PHI4)
  a (3S)-3-hydroxyacyl-CoA + NAD(+) = a 3-oxoacyl-CoA + NADH + H(+) [RHEA:22432]

Pathway: fatty acid beta-oxidation (lipid metabolism) in Maribacter algarum (ex Zhang et al. 2020).
